L-threonine biosynthesis in Sphingomonas paeninsulae

Class: Amino-acid biosynthesis. Proteins placed by automatic annotation (unreviewed entries).

Sub-pathway: L-threonine from L-aspartate
Step 1 of 5: aspartate kinase (EC 2.7.2.4). Genes: D3Y57_11725 (A0A494TAY0)
  L-aspartate + ATP = 4-phospho-L-aspartate + ADP [RHEA:23776]
Step 2 of 5: aspartate-semialdehyde dehydrogenase (EC 1.2.1.11). Genes: asd (D3Y57_06535, A0A494TKP4)
  L-aspartate 4-semialdehyde + phosphate + NADP(+) = 4-phospho-L-aspartate + NADPH + H(+) [RHEA:24284]
Step 4 of 5: homoserine kinase (EC 2.7.1.39). Genes: thrB (D3Y57_16525, A0A494TN10)
  L-homoserine + ATP = O-phospho-L-homoserine + ADP + H(+) [RHEA:13985]
Step 5 of 5: threonine synthase (EC 4.2.3.1). Genes: D3Y57_10265 (A0A494TKC7)
  O-phospho-L-homoserine + H2O = L-threonine + phosphate [RHEA:10840]

Not placed at a step:
Other members. Genes: D3Y57_11900 (A0A494TL48)
